Organism: Breznakibacter xylanolyticus. Proteins placed by automatic annotation (unreviewed entries).

Member: N-acylneuraminate cytidylyltransferase (EC 2.7.7.43). Genes: LX69_02461 (A0A2W7N2M3)
  an N-acylneuraminate + CTP = a CMP-N-acyl-beta-neuraminate + diphosphate [RHEA:11344]

Pathway: N-acetylneuraminate metabolism (amino-sugar metabolism) in Breznakibacter xylanolyticus.
